MapMan bin: Protein homeostasis > ubiquitin-proteasome system > ubiquitin-fold protein conjugation > Cullin-based ubiquitylation complexes > CUL4-DDB1 E3 ubiquitin ligase complexes > COP10-DET1 module > E2 conjugating enzyme variant component COP10
Species: Spirodela polyrhiza
Database: MapMan bin assignment (MapMan store resource 545)
Identifier: 19.2.2.8.3.3.1
Parent bin: Protein homeostasis > ubiquitin-proteasome system > ubiquitin-fold protein conjugation > Cullin-based ubiquitylation complexes > CUL4-DDB1 E3 ubiquitin ligase complexes > COP10-DET1 module

Genes assigned to this bin (1):
- spipo2g0063200
